# Viral life cycle - HIV-1 - Anopheles moucheti
KEGG pathway amou03250
Organism: Anopheles moucheti (Eukaryotes > Animals > Insects > Diptera)
Projected from a reference pathway through KEGG orthologs, so not all of it need apply to this organism.
Only part of this genome's gene assignments is listed here.
Class: Genetic Information Processing > Information processing in viruses

[Interactions and regulation (reference wiring, genes placed by orthology)]
* Hrs binds TSG101.
* Tnpo-SR binds Cpsf6.
* Cpsf6 binds Tnpo-SR.
* Ran binds emb.
* Cdk9 phosphorylates NELF-B/TH1/Nelf-E and spt4/Spt5.

[Genes]
* Fur1 (128299376): furin-like protease 1, isoforms 1/1-X/2 [K01349; EC 3.4.21.75]
* Fur2 (128304751): furin-like protease 2 [K01349; EC 3.4.21.75]
* Cdk9 (128303599): cyclin-dependent kinase 9 [K02211; EC 2.7.11.22, 2.7.11.23]
* nej (128307169): histone lysine acetyltransferase CREBBP [K04498; EC 2.3.1.48]
* Gcn5 (128298394): histone acetyltransferase KAT2A [K06062; EC 2.3.1.48]
* Ran (128300407): GTP-binding nuclear protein Ran [K07936]
* 128299875: putative peptidyl-prolyl cis-trans isomerase dodo isoform X1 [K09578; EC 5.2.1.8]
* Snr1 (128309317): SWI\/SNF-related matrix-associated actin-dependent regulator of chromatin subfamily B member 1 [K11648]
* Hrs (128302297): hepatocyte growth factor-regulated tyrosine kinase substrate [K12182]
* TSG101 (128302595): tumor susceptibility gene 101 protein [K12183]
* shrb (128301448): charged multivesicular body protein 4b isoform X1 [K12194]
* Vps20 (128303940): charged multivesicular body protein 6-A [K12195]
* Vps4 (128307367): vacuolar protein-sorting-associated protein 4 [K12196]
* ALiX (128301252): programmed cell death 6-interacting protein [K12200]
* emb (128301328): exportin-1 [K14290]
* Cpsf6 (128303550): cleavage and polyadenylation specificity factor subunit 6 isoform X1 [K14398]
* spt4 (128304292): transcription elongation factor SPT4 [K15171]
* Spt5 (128301781): transcription elongation factor SPT5 [K15172]
* NELF-B (128297240): negative elongation factor B [K15180]
* TH1 (128306865): negative elongation factor D [K15181]
* Nelf-E (128304148): negative elongation factor E [K15182]
* Su(Tpl) (128305199): RNA polymerase II elongation factor Ell isoform X1 [K15183]
* Tnpo-SR (128310256): transportin-3 isoform X1 [K15436]
* BicD (128301090): protein bicaudal D [K18739]
* fal (128303596): deoxynucleoside triphosphate triphosphohydrolase SAMHD1 [K22544; EC 3.1.5.-]
* 128301989: hepatoma-derived growth factor-related protein 2-like isoform X1 [K25057]
